Organism: Pedobacter psychrophilus. Proteins placed by automatic annotation (unreviewed entries).

Sub-pathway: CMP-3-deoxy-D-manno-octulosonate from 3-deoxy-D-manno-octulosonate and CTP
Step 1 of 1: 3-deoxy-manno-octulosonate cytidylyltransferase (EC 2.7.7.38). Genes: kdsB (A5893_08985, A0A179DFG5)
  3-deoxy-alpha-D-manno-oct-2-ulosonate + CTP = CMP-3-deoxy-beta-D-manno-octulosonate + diphosphate [RHEA:23448]

Pathway: CMP-3-deoxy-D-manno-octulosonate biosynthesis (nucleotide-sugar biosynthesis) in Pedobacter psychrophilus.
